One subsystem of AGORA2 Paenibacillus rubinfantis DSM 101191, a genome-scale metabolic model of Paenibacillus rubinfantis DSM 101191, version 2.01: 3 reactions and 3 genes.
Reactions are grouped by the subsystem they have in other AGORA2 strains.

- ATP + L-proline + tRNA(Pro) => AMP + Diphosphate + L-Prolyl-tRNA(Pro) in the cytoplasm. Prolyl-tRNA synthetase (EC 6.1.1.15), encoded by BN3277_RS13990.
- L-Glutamyl-tRNA(Glu) + H+ + NADPH => L-Glutamate 1-semialdehyde + NADP+ + tRNA (Glu) in the cytoplasm. glutamyl-tRNA reductase (EC 1.2.1.70), encoded by BN3277_RS03535. MetaNetX MNXR48203.
- ATP + L-glutamate + tRNA (Glu) => AMP + L-Glutamyl-tRNA(Glu) + Diphosphate in the cytoplasm. Glutamyl-tRNA synthetase (EC 6.1.1.17), encoded by BN3277_RS00070 or BN3277_RS00070. MetaNetX MNXR48752.

Genes: BN3277_RS03535, BN3277_RS00070, BN3277_RS13990

Subsystem: tRNA Charging